DTMP biosynthesis via salvage pathway in Triplophysa tibetana

Class: Pyrimidine metabolism. Proteins placed by automatic annotation (unreviewed entries).

Sub-pathway: dTMP from thymine
Step 1 of 2: thymidine phosphorylase (EC 2.4.2.4); pyrimidine-nucleoside phosphorylase (EC 2.4.2.2). Genes: E1301_Tti011609 (A0A5A9PFQ2)
  thymidine + phosphate = 2-deoxy-alpha-D-ribose 1-phosphate + thymine [RHEA:16037]
